A KEGG organism pathway
Organism: Tetranychus urticae (two-spotted spider mite) (Eukaryotes > Animals > other Arthropods > Chelicerates)
Genes are placed on KEGG's reference pathway by orthology. The organism may not use every step.

## Reactions
- Thiamin monophosphate => Thiamine. Thiamin monophosphate + H2O <=> Thiamine + Orthophosphate (R02135, EC 3.1.3.1, 3.1.3.2). Catalysed by alkaline phosphatase: 107360638; low molecular weight phosphotyrosine protein phosphatase: 107364055.
- Thiamine => Thiamin diphosphate. ATP + Thiamine <=> AMP + Thiamin diphosphate (R00619, EC 2.7.6.2). Catalysed by thiamine pyrophosphokinase: 107369141.
- Thiamin diphosphate => Thiamin triphosphate. Thiamin diphosphate + ADP <=> Thiamin triphosphate + AMP (R11319, EC 2.7.4.3). Catalysed by adenylate kinase: Ak2 (107361192), Ak1 (107369004).
- [Enzyme]-cysteine + L-Cysteine => [Enzyme]-S-sulfanylcysteine. [Enzyme]-cysteine + L-Cysteine <=> [Enzyme]-S-sulfanylcysteine + L-Alanine (R07460, EC 2.8.1.7). Catalysed by cysteine desulfurase: 107363592.

The pathway described above: Thiamine metabolism - Tetranychus urticae (two-spotted spider mite)
KEGG pathway tut00730
Class: Metabolism > Metabolism of cofactors and vitamins
